Organism: Melanomma pulvis-pyrius CBS 109.77. Proteins placed by automatic annotation (unreviewed entries).

Member: tetrahydrofolate synthase (EC 6.3.2.17). Genes: K505DRAFT_243250 (A0A6A6XBV7), K505DRAFT_324974 (A0A6A6XCX5)
  (6S)-5,6,7,8-tetrahydrofolyl-(gamma-L-Glu)(n) + L-glutamate + ATP = (6S)-5,6,7,8-tetrahydrofolyl-(gamma-L-Glu)(n+1) + ADP + phosphate + H(+) [RHEA:10580]
Other members. Genes: K505DRAFT_198669 (A0A6A6XAV0)

Pathway: tetrahydrofolylpolyglutamate biosynthesis (cofactor biosynthesis) in Melanomma pulvis-pyrius CBS 109.77.
